A KEGG organism pathway
Organism: Cupriavidus metallidurans (Prokaryotes > Bacteria > Betaproteobacteria > Cupriavidus)
Derived from the reference map by orthology, which does not show that the pathway is active here.

Genes:
dnaQ (Rmet_2209): DNA polymerase III epsilon subunit [K02342; EC 2.7.7.7]
ydjQ (Rmet_3922): DNA polymerase III, epsilon subunit [K02342; EC 2.7.7.7]
dnaE (Rmet_0754): DNA polymerase III alpha subunit [K02337; EC 2.7.7.7]
dnaX (Rmet_2129): DNA polymerase III tau/gamma subunit [K02343; EC 2.7.7.7]
holB (Rmet_1827): DNA polymerase III, delta prime subunit [K02341; EC 2.7.7.7]
holA (Rmet_2971): DNA polymerase III, delta subunit [K02340; EC 2.7.7.7]
holC (Rmet_2806): DNA polymerase III chi subunit [K02339; EC 2.7.7.7]
dnaN (Rmet_0002): DNA polymerase III, beta subunit [K02338; EC 2.7.7.7]
dnaB (Rmet_1975): replicative DNA helicase [K02314; EC 5.6.2.3]
dnaG (Rmet_2607): DNA primase [K02316; EC 2.7.7.101]
ssb1 (Rmet_0315): Single-stranded DNA-binding protein (Helix-destabilizing protein) [K03111]
ssb2 (Rmet_2297): single-stranded DNA binding protein [K03111]
traC2 (Rmet_6278): Single-stranded DNA-binding protein (Ssb/TraC2)(plasmid backbone) [K03111]
rnhA (Rmet_2208): ribonuclease HI, degrades RNA of DNA-RNA hybrids [K03469; EC 3.1.26.4]
rnhB (Rmet_1449): ribonuclease HII, degrades RNA of DNA-RNA hybrids [K03470; EC 3.1.26.4]
polA (Rmet_2624): fused DNA polymerase I 5'->3' exonuclease; 3'->5' polymerase; 3'->5' exonuclease [K02335; EC 2.7.7.7]
ligA (Rmet_1428): DNA ligase, NAD(+)-dependent [K01972; EC 6.5.1.2]

This pathway is DNA replication - Cupriavidus metallidurans.
KEGG pathway rme03030
Class: Genetic Information Processing > Replication and repair
